A KEGG organism pathway
Organism: Candidatus Campylobacter infans (Prokaryotes > Bacteria > Campylobacterota > Campylobacter)
Genes are placed on KEGG's reference pathway by orthology. The organism may not use every step.

Reaction sequence 1:
Step 1: 5-Phospho-alpha-D-ribose 1-diphosphate <=> 1-(5-Phospho-D-ribosyl)-ATP. 1-(5-Phospho-D-ribosyl)-ATP + Diphosphate <=> ATP + 5-Phospho-alpha-D-ribose 1-diphosphate (R01071, EC 2.4.2.17). Catalysed by ATP phosphoribosyltransferase: hisG(S) (CINF_0208).
Step 2: 1-(5-Phospho-D-ribosyl)-ATP => Phosphoribosyl-AMP. 1-(5-Phospho-D-ribosyl)-ATP + H2O <=> Phosphoribosyl-AMP + Diphosphate (R04035, EC 3.6.1.31). Catalysed by phosphoribosyl-AMP cyclohydrolase / phosphoribosyl-ATP pyrophosphohydrolase: hisIE (CINF_1498).
Step 3: Phosphoribosyl-AMP => 5-(5-Phospho-D-ribosylaminoformimino)-1-(5-phosphoribosyl)-imidazole-4-carboxamide. Phosphoribosyl-AMP + H2O <=> 5-(5-Phospho-D-ribosylaminoformimino)-1-(5-phosphoribosyl)-imidazole-4-carboxamide (R04037, EC 3.5.4.19). Catalysed by phosphoribosyl-AMP cyclohydrolase / phosphoribosyl-ATP pyrophosphohydrolase: hisIE.
Step 4: 5-(5-Phospho-D-ribosylaminoformimino)-1-(5-phosphoribosyl)-imidazole-4-carboxamide <=> N-(5'-Phospho-D-1'-ribulosylformimino)-5-amino-1-(5''-phospho-D-ribosyl)-4-imidazolecarboxamide (R04640, EC 5.3.1.16). Catalysed by phosphoribosylformimino-5-aminoimidazole carboxamide ribotide isomerase: hisA (CINF_0670).
Step 5: N-(5'-Phospho-D-1'-ribulosylformimino)-5-amino-1-(5''-phospho-D-ribosyl)-4-imidazolecarboxamide => D-erythro-1-(Imidazol-4-yl)glycerol 3-phosphate. N-(5'-Phospho-D-1'-ribulosylformimino)-5-amino-1-(5''-phospho-D-ribosyl)-4-imidazolecarboxamide + L-Glutamine <=> D-erythro-1-(Imidazol-4-yl)glycerol 3-phosphate + 1-(5'-Phosphoribosyl)-5-amino-4-imidazolecarboxamide + L-Glutamate (R04558, EC 4.3.2.10). Catalysed by imidazole glycerol-phosphate synthase subunit HisF: hisF (CINF_0390); imidazole glycerol-phosphate synthase subunit HisH: hisH (CINF_0675).
Step 6: D-erythro-1-(Imidazol-4-yl)glycerol 3-phosphate => 3-(Imidazol-4-yl)-2-oxopropyl phosphate. D-erythro-1-(Imidazol-4-yl)glycerol 3-phosphate <=> 3-(Imidazol-4-yl)-2-oxopropyl phosphate + H2O (R03457, EC 4.2.1.19). Catalysed by imidazoleglycerol-phosphate dehydratase: hisB (CINF_0554).
Step 7: 3-(Imidazol-4-yl)-2-oxopropyl phosphate <=> L-Histidinol phosphate. L-Histidinol phosphate + 2-Oxoglutarate <=> 3-(Imidazol-4-yl)-2-oxopropyl phosphate + L-Glutamate (R03243, EC 2.6.1.9). Catalysed by histidinol-phosphate aminotransferase: hisC (CINF_1123).
Step 8: L-Histidinol phosphate => L-Histidinol. L-Histidinol phosphate + H2O <=> L-Histidinol + Orthophosphate (R03013, EC 3.1.3.15). Catalysed by histidinol-phosphatase (PHP family): hisJ (CINF_0537).
Step 9: L-Histidinol => L-Histidinal. L-Histidinol + NAD+ <=> L-Histidinal + NADH + H+ (R03012, EC 1.1.1.23). Catalysed by histidinol dehydrogenase: hisD (CINF_0690).
Step 10: L-Histidinal => L-Histidine. L-Histidinal + H2O + NAD+ <=> L-Histidine + NADH + H+ (R01163, EC 1.1.1.23). Catalysed by histidinol dehydrogenase: hisD.

Name of this pathway: Histidine metabolism - Candidatus Campylobacter infans
KEGG pathway cinf00340
Class: Metabolism > Amino acid metabolism

Modules complete in this genome:
- Histidine biosynthesis, PRPP => histidine (M00026)
